Lysine biosynthesis - Methylotuvimicrobium alcaliphilum
KEGG pathway mah00300
Organism: Methylotuvimicrobium alcaliphilum (Prokaryotes > Bacteria > other Gammaproteobacteria > Methylotuvimicrobium)
The steps and any description are KEGG's general ones. This genome's genes are matched to them by orthology.
Class: Metabolism > Amino acid metabolism

Lysine biosynthesis, succinyl-DAP pathway, aspartate => lysine (module M00016, complete in this genome)
1) L-Aspartate => 4-Phospho-L-aspartate. ATP + L-Aspartate <=> ADP + 4-Phospho-L-aspartate (R00480, EC 2.7.2.4). Catalysed by aspartate kinase: ask (MEALZ_2844), ask (MEALZ_3247).
2) 4-Phospho-L-aspartate => L-Aspartate 4-semialdehyde. L-Aspartate 4-semialdehyde + Orthophosphate + NADP+ <=> 4-Phospho-L-aspartate + NADPH + H+ (R02291, EC 1.2.1.11). Catalysed by aspartate-semialdehyde dehydrogenase: asdB (MEALZ_3526).
3) L-Aspartate 4-semialdehyde => (2S,4S)-4-Hydroxy-2,3,4,5-tetrahydrodipicolinate. L-Aspartate 4-semialdehyde + Pyruvate <=> (2S,4S)-4-Hydroxy-2,3,4,5-tetrahydrodipicolinate + H2O (R10147, EC 4.3.3.7). Catalysed by 4-hydroxy-tetrahydrodipicolinate synthase: dapA (MEALZ_1776).
4) (2S,4S)-4-Hydroxy-2,3,4,5-tetrahydrodipicolinate => 2,3,4,5-Tetrahydrodipicolinate. 2,3,4,5-Tetrahydrodipicolinate + NAD+ + H2O <=> (2S,4S)-4-Hydroxy-2,3,4,5-tetrahydrodipicolinate + NADH + H+ (R04198, EC 1.17.1.8). Catalysed by 4-hydroxy-tetrahydrodipicolinate reductase: dapB (MEALZ_1881). Alternatively: 2,3,4,5-Tetrahydrodipicolinate + NADP+ + H2O <=> (2S,4S)-4-Hydroxy-2,3,4,5-tetrahydrodipicolinate + NADPH + H+ (R04199, EC 1.17.1.8). Catalysed by 4-hydroxy-tetrahydrodipicolinate reductase: dapB.
5) 2,3,4,5-Tetrahydrodipicolinate => N-Succinyl-2-L-amino-6-oxoheptanedioate. Succinyl-CoA + 2,3,4,5-Tetrahydrodipicolinate + H2O <=> CoA + N-Succinyl-2-L-amino-6-oxoheptanedioate (R04365, EC 2.3.1.117). Catalysed by 2,3,4,5-tetrahydropyridine-2,6-dicarboxylate N-succinyltransferase: dapD (MEALZ_1259).
6) N-Succinyl-2-L-amino-6-oxoheptanedioate <=> N-Succinyl-LL-2,6-diaminoheptanedioate. N-Succinyl-LL-2,6-diaminoheptanedioate + 2-Oxoglutarate <=> N-Succinyl-2-L-amino-6-oxoheptanedioate + L-Glutamate (R04475, EC 2.6.1.17). Catalysed by acetylornithine/N-succinyldiaminopimelate aminotransferase: argD (MEALZ_1798); N-succinyldiaminopimelate aminotransferase: dapC (MEALZ_1260).
7) N-Succinyl-LL-2,6-diaminoheptanedioate => LL-2,6-Diaminoheptanedioate. N-Succinyl-LL-2,6-diaminoheptanedioate + H2O <=> Succinate + LL-2,6-Diaminoheptanedioate (R02734, EC 3.5.1.18). Catalysed by succinyl-diaminopimelate desuccinylase: dapE (MEALZ_1255).
8) LL-2,6-Diaminoheptanedioate <=> meso-2,6-Diaminoheptanedioate (R02735, EC 5.1.1.7). Catalysed by diaminopimelate epimerase: dapF (MEALZ_1234).
9) meso-2,6-Diaminoheptanedioate => L-Lysine. meso-2,6-Diaminoheptanedioate <=> L-Lysine + CO2 (R00451, EC 4.1.1.20). Catalysed by diaminopimelate decarboxylase: lysA (MEALZ_1235), MEALZ_2707.

Further reactions
  meso-2,6-Diaminoheptanedioate => UDP-N-acetylmuramoyl-L-alanyl-gamma-D-glutamyl-meso-2,6-diaminopimelate. ATP + UDP-N-acetylmuramoyl-L-alanyl-D-glutamate + meso-2,6-Diaminoheptanedioate <=> ADP + Orthophosphate + UDP-N-acetylmuramoyl-L-alanyl-gamma-D-glutamyl-meso-2,6-diaminopimelate (R02788, EC 6.3.2.13). Catalysed by UDP-N-acetylmuramoyl-L-alanyl-D-glutamate--2,6-diaminopimelate ligase: murE (MEALZ_3606).
  UDP-N-acetylmuramoyl-L-alanyl-gamma-D-glutamyl-meso-2,6-diaminopimelate => UDP-N-acetylmuramoyl-L-alanyl-D-glutamyl-6-carboxy-L-lysyl-D-alanyl-D-alanine. ATP + UDP-N-acetylmuramoyl-L-alanyl-gamma-D-glutamyl-meso-2,6-diaminopimelate + D-Alanyl-D-alanine <=> ADP + Orthophosphate + UDP-N-acetylmuramoyl-L-alanyl-D-glutamyl-6-carboxy-L-lysyl-D-alanyl-D-alanine (R04617, EC 6.3.2.10). Catalysed by UDP-N-acetylmuramoyl-tripeptide--D-alanyl-D-alanine ligase: murF (MEALZ_3605).
  L-Homoserine <=> L-Aspartate 4-semialdehyde. L-Homoserine + NAD+ <=> L-Aspartate 4-semialdehyde + NADH + H+ (R01773, EC 1.1.1.3). Catalysed by homoserine dehydrogenase: hom (MEALZ_1561).
  L-Homoserine <=> L-Aspartate 4-semialdehyde. L-Homoserine + NADP+ <=> L-Aspartate 4-semialdehyde + NADPH + H+ (R01775, EC 1.1.1.3). Catalysed by homoserine dehydrogenase: hom.

Compounds on the reference map, across all species
Acetyl-CoA; 2-Oxoglutarate; L-Lysine; L-Aspartate; L-Homoserine; 2-Oxoadipate; L-Aspartate 4-semialdehyde; N6-(L-1,3-Dicarboxypropyl)-L-lysine; LL-2,6-Diaminoheptanedioate; meso-2,6-Diaminoheptanedioate; L-2-Aminoadipate; (R)-2-Hydroxybutane-1,2,4-tricarboxylate; 4-Phospho-L-aspartate; L-2-Amino-6-oxoheptanedioate; 2,3,4,5-Tetrahydrodipicolinate; (Z)-But-1-ene-1,2,4-tricarboxylate; L-2-Aminoadipate 6-semialdehyde; N6-Acetyl-LL-2,6-diaminoheptanedioate; N-Succinyl-LL-2,6-diaminoheptanedioate; N-Succinyl-2-L-amino-6-oxoheptanedioate; UDP-N-acetylmuramoyl-L-alanyl-gamma-D-glutamyl-meso-2,6-diaminopimelate; UDP-N-acetylmuramoyl-L-alanyl-D-glutamyl-6-carboxy-L-lysyl-D-alanyl-D-alanine; alpha-Aminoadipoyl-S-acyl enzyme; N-Acetyl-L-2-amino-6-oxopimelate; L-2-Aminoadipate adenylate; Homoisocitrate; L-Pyrrolysine; LysW-gamma-L-alpha-aminoadipate; LysW-gamma-L-alpha-aminoadipyl 6-phosphate; LysW-gamma-L-alpha-aminoadipate 6-semialdehyde; LysW-gamma-L-lysine; (2S,4S)-4-Hydroxy-2,3,4,5-tetrahydrodipicolinate; (2R,3R)-3-Methylornithine; (2R,3R)-3-Methylornithinyl-N6-lysine; (2R,3R)-3-Methylglutamyl-5-semialdehyde-N6-lysine

Modules complete in this genome
  Lysine biosynthesis, succinyl-DAP pathway, aspartate => lysine (M00016)

Related pathways
  Glycolysis / Gluconeogenesis; Citrate cycle (TCA cycle); Alanine, aspartate and glutamate metabolism; Glycine, serine and threonine metabolism; Lysine degradation; Peptidoglycan biosynthesis; Pyruvate metabolism
